Ribosome 50S subunit in Euzebyella marina RN62

Genome GCF_003687485.1 (Bacteroidota); 33 of 33 orthologous groups present.

- RplA, Ribosomal protein L1 (COG0081): D1013_RS06475 (WP_121848087.1, 229 aa)
- RplB, Ribosomal protein L2 (COG0090): D1013_RS17235 (WP_121850008.1, 274 aa)
- RplC, Ribosomal protein L3 (COG0087): D1013_RS17250 (WP_121850011.1, 207 aa)
- RplD, Ribosomal protein L4 (COG0088): D1013_RS17245 (WP_121850010.1, 210 aa)
- RplE, Ribosomal protein L5 (COG0094): D1013_RS17190 (WP_121850000.1, 183 aa)
- RplF, Ribosomal protein L6P/L9E (COG0097): D1013_RS17175 (WP_121849997.1, 180 aa)
- RplI, Ribosomal protein L9 (COG0359): D1013_RS10920 (WP_121848863.1, 150 aa)
- RplJ, Ribosomal protein L10 (COG0244): D1013_RS06480 (WP_121848088.1, 171 aa)
- RplK, Ribosomal protein L11 (COG0080): D1013_RS06470 (WP_121848086.1, 145 aa)
- RplL, Ribosomal protein L7/L12 (COG0222): D1013_RS06485 (WP_121848089.1, 126 aa)
- RplM, Ribosomal protein L13 (COG0102): D1013_RS03740 (WP_121847609.1, 151 aa)
- RplN, Ribosomal protein L14 (COG0093): D1013_RS17200 (WP_121850001.1, 122 aa)
- RplO, Ribosomal protein L15 (COG0200): D1013_RS17155 (WP_121849993.1, 150 aa)
- RplP, Ribosomal protein L16/L10AE (COG0197): D1013_RS17215 (WP_121850004.1, 142 aa)
- RplQ, Ribosomal protein L17 (COG0203): D1013_RS17115 (WP_121849987.1, 181 aa)
- RplR, Ribosomal protein L18 (COG0256): D1013_RS17170 (WP_121849996.1, 118 aa)
- RplS, Ribosomal protein L19 (COG0335): D1013_RS10980 (WP_121848875.1, 116 aa)
- RplT, Ribosomal protein L20 (COG0292): D1013_RS14850 (WP_121849576.1, 114 aa)
- RplU, Ribosomal protein L21 (COG0261): D1013_RS19710 (WP_121850455.1, 234 aa)
- RplV, Ribosomal protein L22 (COG0091): D1013_RS17225 (WP_121850006.1, 135 aa)
- RplW, Ribosomal protein L23 (COG0089): D1013_RS17240 (WP_121850009.1, 96 aa)
- RplX, Ribosomal protein L24 (COG0198): D1013_RS17195 (WP_225621411.1, 104 aa)
- RplY, Ribosomal protein L25 (general stress protein Ctc) (COG1825): D1013_RS18650 (WP_121850265.1, 215 aa)
- RpmA, Ribosomal protein L27 (COG0211): D1013_RS19705 (WP_121850454.1, 86 aa)
- RpmB, Ribosomal protein L28 (COG0227): D1013_RS06720 (WP_121848131.1, 78 aa)
- RpmC, Ribosomal protein L29 (COG0255): D1013_RS17210 (WP_121850003.1, 63 aa)
- RpmD, Ribosomal protein L30/L7E (COG1841): D1013_RS17160 (WP_121849994.1, 60 aa)
- RpmE, Ribosomal protein L31 (COG0254): D1013_RS10625 (WP_121848807.1, 93 aa)
- RpmF, Ribosomal protein L32 (COG0333): D1013_RS00655 (WP_100870255.1, 65 aa)
- RpmG, Ribosomal protein L33 (COG0267): D1013_RS06725 (WP_072995257.1, 60 aa)
- RpmH, Ribosomal protein L34 (COG0230): D1013_RS10670 (WP_072991142.1, 55 aa)
- RpmI, Ribosomal protein L35 (COG0291): D1013_RS14845 (WP_121849575.1, 65 aa)
- RpmJ, Ribosomal protein L36 (COG0257): D1013_RS17140 (WP_013305171.1, 38 aa)
